CTP biosynthesis via salvage pathway in Salinicoccus cyprini

Class: Pyrimidine metabolism. Proteins placed by automatic annotation (unreviewed entries).

Sub-pathway: CTP from cytidine
Step 1 of 3: uridine/cytidine kinase (EC 2.7.1.48). Genes: udk (FO441_03440, A0A558AYL8)
  uridine + ATP = UMP + ADP + H(+) [RHEA:16825]
  cytidine + ATP = CMP + ADP + H(+) [RHEA:24674]
